Arginine biosynthesis - Erwinia billingiae
KEGG pathway ebi00220
Organism: Erwinia billingiae (Prokaryotes > Bacteria > Enterobacteria > Erwinia)
The steps and any description are KEGG's general ones. This genome's genes are matched to them by orthology.
Class: Metabolism > Amino acid metabolism

[Ornithine biosynthesis, glutamate => ornithine (module M00028, complete in this genome)]
1. L-Glutamate => N-Acetyl-L-glutamate. Acetyl-CoA + L-Glutamate <=> CoA + N-Acetyl-L-glutamate (R00259, EC 2.3.1.1). Catalysed by amino-acid N-acetyltransferase: argA (EbC_35750).
2. N-Acetyl-L-glutamate => N-Acetyl-L-glutamate 5-phosphate. ATP + N-Acetyl-L-glutamate <=> ADP + N-Acetyl-L-glutamate 5-phosphate (R02649, EC 2.7.2.8). Catalysed by acetylglutamate kinase: argB (EbC_01700).
3. N-Acetyl-L-glutamate 5-phosphate => N-Acetyl-L-glutamate 5-semialdehyde. N-Acetyl-L-glutamate 5-semialdehyde + Orthophosphate + NADP+ <=> N-Acetyl-L-glutamate 5-phosphate + NADPH + H+ (R03443, EC 1.2.1.38). Catalysed by N-acetyl-gamma-glutamyl-phosphate reductase: argC (EbC_01690).
4. N-Acetyl-L-glutamate 5-semialdehyde => N-Acetylornithine. N-Acetylornithine + 2-Oxoglutarate <=> N-Acetyl-L-glutamate 5-semialdehyde + L-Glutamate (R02283, EC 2.6.1.11). Catalysed by acetylornithine/N-succinyldiaminopimelate aminotransferase: argD (EbC_41730).
5. N-Acetylornithine => L-Ornithine. N-Acetylornithine + H2O <=> Acetate + L-Ornithine (R00669, EC 3.5.1.16). Catalysed by acetylornithine deacetylase: argE (EbC_01680), EbC_33180, argE (EbC_38420).

[Arginine biosynthesis, ornithine => arginine (module M00844, complete in this genome)]
1. Carbamoyl phosphate + L-Ornithine => L-Citrulline. Carbamoyl phosphate + L-Ornithine <=> Orthophosphate + L-Citrulline (R01398, EC 2.1.3.3). Catalysed by ornithine carbamoyltransferase: argI (EbC_39730).
2. L-Citrulline + L-Aspartate => N-(L-Arginino)succinate. ATP + L-Citrulline + L-Aspartate <=> AMP + Diphosphate + N-(L-Arginino)succinate (R01954, EC 6.3.4.5). Catalysed by argininosuccinate synthase: argG (EbC_01710).
3. N-(L-Arginino)succinate => L-Arginine + Fumarate. N-(L-Arginino)succinate <=> Fumarate + L-Arginine (R01086, EC 4.3.2.1). Catalysed by argininosuccinate lyase: argH (EbC_01720), argH (EbC_13990).

[Ornithine-ammonia cycle (module M00978, partly present)]
1. Ammonia => L-Glutamine. ATP + L-Glutamate + Ammonia <=> ADP + Orthophosphate + L-Glutamine (R00253, EC 6.3.1.2). Catalysed by glutamine synthetase: glnA (EbC_00320), EbC_17280.
2. L-Glutamine => Carbamoyl phosphate. 2 ATP + L-Glutamine + HCO3- + H2O <=> 2 ADP + Orthophosphate + L-Glutamate + Carbamoyl phosphate (R00575, EC 6.3.5.5). Catalysed by carbamoyl-phosphate synthase large subunit: carB (EbC_06800); carbamoyl-phosphate synthase small subunit: carA (EbC_06790).
3. Carbamoyl phosphate => L-Citrulline. Reaction R01398 (argI), as in step 1 of module M00844.
4. L-Citrulline => N-(L-Arginino)succinate. Reaction R01954 (argG), as in step 2 of module M00844.
5. N-(L-Arginino)succinate => L-Arginine. Reaction R01086 (argH), as in step 3 of module M00844.
6. L-Arginine => CO2 + Ammonia. Reaction R13308. No gene is listed for this step.

[Further reactions]
  N-Acetyl-L-citrulline => L-Citrulline. N-Acetyl-L-citrulline + H2O <=> Acetate + L-Citrulline (R09107, EC 3.5.1.16). Catalysed by acetylornithine deacetylase: argE, EbC_33180.
  L-Arginine => L-Ornithine + Urea. L-Arginine + H2O <=> L-Ornithine + Urea (R00551, EC 3.5.3.1). Catalysed by arginase: EbC_27330.
  L-Glutamate <=> Ammonia. L-Glutamate + NAD+ + H2O <=> 2-Oxoglutarate + Ammonia + NADH + H+ (R00243, EC 1.4.1.3). Catalysed by glutamate dehydrogenase (NAD(P)+): gdhA (EbC_22600).
  L-Glutamate <=> Ammonia. L-Glutamate + NADP+ + H2O <=> 2-Oxoglutarate + Ammonia + NADPH + H+ (R00248, EC 1.4.1.3). Catalysed by glutamate dehydrogenase (NAD(P)+): gdhA.
  L-Glutamine => Ammonia. L-Glutamine + H2O <=> L-Glutamate + Ammonia (R00256, EC 6.3.5.5). Catalysed by carbamoyl-phosphate synthase large subunit: carB; carbamoyl-phosphate synthase small subunit: carA.
  Urea <=> Urea-1-carboxylate. ATP + Urea + HCO3- <=> ADP + Orthophosphate + Urea-1-carboxylate (R00774, EC 6.3.4.6). Catalysed by urea/guanidine carboxylase: EbC_06390.
  Urea-1-carboxylate => CO2. Urea-1-carboxylate + H2O <=> 2 CO2 + 2 Ammonia (R00005, EC 3.5.1.54). Catalysed by allophanate hydrolase: EbC_06400.
  2-Oxoglutarate => L-Glutamate. L-Alanine + 2-Oxoglutarate <=> Pyruvate + L-Glutamate (R00258, EC 2.6.1.2). Catalysed by alanine-synthesizing transaminase: EbC_30810.
  2-Oxoglutarate => L-Glutamate. L-Aspartate + 2-Oxoglutarate <=> Oxaloacetate + L-Glutamate (R00355, EC 2.6.1.1). Catalysed by aspartate aminotransferase: EbC_39030, aatA (EbC_37460); aspartate aminotransferase: EbC_15200.

[Compounds on the reference map, across all species]
CO2; Ammonia; L-Glutamate; 2-Oxoglutarate; L-Aspartate; L-Arginine; L-Glutamine; L-Ornithine; Urea; Fumarate; Carbamoyl phosphate; L-Citrulline; N-Acetylornithine; N-Acetyl-L-glutamate; Urea-1-carboxylate; N-Acetyl-L-glutamate 5-semialdehyde; N-(L-Arginino)succinate; N-Acetyl-L-glutamate 5-phosphate; N-Acetyl-L-citrulline; LysW-L-glutamate; LysW-L-glutamyl 5-phosphate; LysW-L-glutamate 5-semialdehyde; LysW-L-ornithine

[Modules complete in this genome]
  Ornithine biosynthesis, glutamate => ornithine (M00028)
  Arginine biosynthesis, ornithine => arginine (M00844)

[Related pathways]
  Citrate cycle (TCA cycle); Pyrimidine metabolism; Alanine, aspartate and glutamate metabolism; Arginine and proline metabolism; D-Amino acid metabolism; Nitrogen metabolism
